Protein lipoylation via endogenous pathway in Paremcibacter congregatus

Class: Protein modification. Proteins placed by automatic annotation (unreviewed entries).

Sub-pathway: protein N(6)-(lipoyl)lysine from octanoyl-[acyl-carrier-protein]
Step 1 of 2: lipoyl(octanoyl) transferase (EC 2.3.1.181). Genes: lipB (CRD36_06110, A0A2G4YVA0)
  octanoyl-[ACP] + L-lysyl-[protein] = N(6)-octanoyl-L-lysyl-[protein] + holo-[ACP] + H(+) [RHEA:17665]
Step 2 of 2: lipoyl synthase (EC 2.8.1.8). Genes: lipA (CRD36_05595, A0A2G4YUW2)
  [[Fe-S] cluster scaffold protein carrying a second [4Fe-4S](2+) cluster] + N(6)-octanoyl-L-lysyl-[protein] + 2 oxidized [2Fe-2S]-[ferredoxin] + 2 S-adenosyl-L-methionine + 4 H(+) = [[Fe-S] cluster scaffold protein] + N(6)-[(R)-dihydrolipoyl]-L-lysyl-[protein] + 4 Fe(3+) + 2 hydrogen sulfide + 2 5'-deoxyadenosine + 2 L-methionine + 2 reduced [2Fe-2S]-[ferredoxin] [RHEA:16585]
